phaeogem Undaria pinnatifida: formaldehyde assimilation I (serine pathway)
Organism: Undaria pinnatifida
7 reactions and 28 genes.

1. 2-Phospho-D-glycerate hydro-lyase
   2-phospho-D-glycerate ⇌ phosphoenolpyruvate + H2O  (cytosol)
   Genes: (UNPIN0021CG0580) or (UNPIN0191CG0190) or (UNPIN0009CG0190 and UNPIN0191CG0190) or (UNPIN0009CG0190)

2. PEP carboxylase
   phosphoenolpyruvate + hydrogencarbonate → phosphate + oxaloacetate  (cytosol)
   Genes: (UNPIN0151CG0080) or (UNPIN0225CG0170)

3. (S)-malate:NAD+ oxidoreductase
   (S)-malate + NAD+ ⇌ oxaloacetate + NADH + H+  (cytosol)
   Genes: (UNPIN0032CG0130) or (UNPIN0111CG0020) or (UNPIN0175CG0090) or (UNPIN0136CG0270) or (UNPIN0350CG0120) or (UNPIN0350CG0120 and UNPIN0111CG0020)

4. 5,10-Methylenetetrahydrofolate:glycine hydroxymethyltransferase
   L-serine + a tetrahydrofolate ⇌ glycine + a 5,10-methylenetetrahydrofolate + H2O  (cytosol)
   Genes: (UNPIN0123CG0060) or (UNPIN0134CG0200) or (UNPIN1848CG0010 and UNPIN2982CG0010) or (UNPIN1848CG0010) or (UNPIN2982CG0010) or (UNPIN0134CG0200 and UNPIN0123CG0060)

5. hydroxypyruvate reductase
   D-glycerate + NAD(P)+ ⇌ hydroxypyruvate + NAD(P)H + H+  (cytosol)
   Genes: (UNPIN0004CG0740) or (UNPIN0004CG0730) or (UNPIN0007CG0350) or (UNPIN0492CG0060)

6. 2-Phospho-D-glycerate 2,3-phosphomutase
   2-phospho-D-glycerate ⇌ 3-phospho-D-glycerate  (cytosol)
   Genes: (UNPIN0134CG0250) or (UNPIN2318CG0010) or (UNPIN0216CG0140) or (UNPIN3077CG0030 and UNPIN0136CG0330) or (UNPIN0728CG0010) or (UNPIN0306CG0050) or (UNPIN0123CG0050) or (UNPIN0052CG0320) or (UNPIN1510CG0010) or (UNPIN1510CG0010 and UNPIN2318CG0010)

7. formaldehyde thf binding
   formaldehyde + a tetrahydrofolate → a 5,10-methylenetetrahydrofolate + H2O  (cytosol)